Gut microbiome atlas model msp_1387, a genome-scale metabolic model of unclassified Desulfovibrio (metagenomic species pangenome msp_1387): subsystems with one or two reactions
The model file names no subsystems; reactions are grouped by the subsystem or pathway that their identifiers have in BiGG, VMH, KEGG or MetaCyc, so a group may be only a fragment of its pathway.

pyruvate fermentation to acetate and lactate I
1. pyruvate:NAD+ 2-oxidoreductase (CoA-acetylating) (rxn00154), EC 1.2.4.1, 1.8.1.4, 2.3.1.12, 1.2.1.51
   NAD + CoA + Pyruvate → NADH + CO2 + Acetyl-CoA  (cytosol)

Galactose metabolism
1. UDPglucose 4-epimerase (rxn00214), EC 5.1.3.2
   UDP-glucose ⇌ UDP-galactose  (cytosol)
2. Protein-N(pai)-phosphohistidine:N-Acetyl-D-galactosamine (rxn11878), EC 2.7.1.69
   H+ + N-Acetyl-D-chondrosamine + Protein N-pros-phosphohistidine → N-Acetyl-D-galactosamine 6-phosphate + Protein histidine  (cytosol)

D-Alanine metabolism
1. L-Alanine racemase (rxn00283), EC 5.1.1.1
   L-Alanine ⇌ D-Alanine  (cytosol)
2. D-AlanineD-Alanine ligase (ADP-forming) (rxn00851), EC 6.3.2.4
   ATP + 2 D-Alanine → ADP + Phosphate + H+ + Ala-Ala  (cytosol)

superpathway of chorismate metabolism
1. GTP 7,8-8,9-dihydrolase (rxn00299), EC 3.5.4.16
   H2O + GTP → Formate + H+ + 7,8-Dihydroneopterin 3'-triphosphate  (cytosol)

S-methyl-5-thio-alpha-D-ribose 1-phosphate degradation II
1. O-Acetyl-L-homoserine acetate-lyase (adding methanethiol) (rxn00453), EC 2.5.1.49, 4.2.99.10
   MTTL + O-Acetyl-L-homoserine → Acetate + L-Methionine + H+  (cytosol)

Propanoate metabolism
1. Glycerone-phosphate phospho-lyase (rxn00748), EC 4.2.3.3
   Glycerone-phosphate → Phosphate + H+ + 2-Oxopropanal  (cytosol)
2. Acetyl-CoA:formate C-acetyltransferase (rxn04794), EC 2.3.1.54
   CoA + 2-Oxobutyrate → Formate + Propionyl-CoA  (cytosol)

Carbon fixation in photosynthetic organisms
1. D-Fructose 6-phosphate:D-glyceraldehyde-3-phosphate glycolaldehyde (rxn00785), EC 2.2.1.1
   D-fructose-6-phosphate + Glyceraldehyde3-phosphate ⇌ D-Xylulose5-phosphate + D-Erythrose4-phosphate  (cytosol)
2. Sedoheptulose 1,7-bisphosphate D-glyceraldehyde-3-phosphate-lyase (rxn01334), EC 4.1.2.13
   Sedoheptulose 1,7-bisphosphate ⇌ Glycerone-phosphate + D-Erythrose4-phosphate  (cytosol)

Streptomycin biosynthesis
1. 1D-myo-Inositol 3-phosphate phosphahydrolase (rxn00883), EC 3.1.3.25
   H2O + Inositol 3-phosphate → Phosphate + H+ + L-Inositol  (cytosol)

Synthesis and degradation of ketone bodies
1. (S)-3-Hydroxy-3-methylglutaryl-CoA acetoacetate-lyase (rxn00991), EC 4.1.3.4
   HMG-CoA ⇌ Acetyl-CoA + Acetoacetate  (cytosol)

Biosynthesis of siderophore group nonribosomal peptides
1. 2,3-dihydro-2,3-dihydroxybenzoate:NAD+ oxidoreductase (rxn01094), EC 1.3.1.28
   NAD + 2,3-Dihydroxy-2,3-dihydrobenzoate → NADH + H+ + 2,3-Dihydroxybenzoate  (cytosol)

succinoglycan biosynthesis
1. UDP galactose:undecaprenyl-phosphate galactose phosphotransferase (rxn01119), EC 2.7.8.6
   UDP-galactose + Undecaprenylphosphate ⇌ UMP + alpha-D-Galactosyl-diphosphoundecaprenol  (cytosol)

L-idonate degradation
1. D-Gluconate:NAD+ 5-oxidoreductase (rxn01276), EC 1.1.1.69
   NADH + H+ + 5-Dehydrogluconate → NAD + GLCN  (cytosol)
2. D-Gluconate:NADP+ 5-oxidoreductase (rxn01278), EC 1.1.1.69
   NADPH + H+ + 5-Dehydrogluconate → NADP + GLCN  (cytosol)

L-lysine biosynthesis I
1. L-Aspartate-4-semialdehyde hydro-lyase (adding pyruvate and (rxn01644), EC 4.2.1.52
   Pyruvate + L-Aspartate4-semialdehyde → 2 H2O + H+ + Dihydrodipicolinate  (cytosol)

C5-Branched dibasic acid metabolism
1. Itaconate:CoA ligase (ADP-forming) (rxn01731), EC 6.2.1.5
   ATP + CoA + Itaconate ⇌ ADP + Phosphate + Itaconyl-CoA  (cytosol)

Tyrosine metabolism
1. 4-Hydroxyphenylacetate:CoA ligase (AMP-forming) (rxn01946), EC 6.2.1.30, 6.2.1.-
   ATP + CoA + H+ + 4-Hydroxyphenylacetate → PPi + AMP + 4-Hydroxyphenylacetyl-CoA  (cytosol)
2. 3,4-Dihydroxyphenylethyleneglycol:NAD+ oxidoreductase (rxn03333), EC 1.1.1.1
   NADH + H+ + 3,4-Dihydroxymandelaldehyde → NAD + 3,4-Dihydroxyphenylethyleneglycol  (cytosol)

Phenylpropanoid biosynthesis
1. phenylacrylic acid decarboxylase (rxn02118), EC 4.1.1.-
   H+ + 4-Coumarate → CO2 + 4-Vinylphenol  (cytosol)
2. rxn02415, EC 4.1.1.-
   H+ + Caffeate → CO2 + 3,4-Dihydroxystyrene  (cytosol)

Ascorbate and aldarate metabolism
1. D-Glucuronolactone:NAD+ oxidoreductase (rxn02122), EC 1.2.1.3
   2 H2O + NAD + Glucurone → NADH + 3 H+ + D-Glucarate  (cytosol)

Fatty Acid Degradation
1. (S)-3-Hydroxybutanoyl-CoA hydro-lyase (rxn02167), EC 4.2.1.17
   (S)-3-Hydroxybutyryl-CoA ⇌ H2O + Crotonyl-CoA  (cytosol)
2. primary_alcohol:NAD+ oxidoreductase (rxn05871), EC 1.1.1.1, 1.1.1.71
   NADH + H+ + RCHO → NAD + 1-Alcohol  (cytosol)

Lysine degradation
1. 4-Trimethylammoniobutanal:NAD+ 1-oxidoreductase (rxn02350), EC 1.2.1.3, 1.2.1.47
   H2O + NAD + 4-Trimethylammoniobutanal → NADH + 2 H+ + gamma-butyrobetaine  (cytosol)

Lipopolysaccharide biosynthesis
1. CTP:3-deoxy-D-manno-octulosonate cytidylyltransferase (rxn02405), EC 2.7.7.38
   CTP + KDO → PPi + CMP-KDO  (cytosol)

Selenocompound metabolism
1. ATP:selenide, water phosphotransferase (rxn02569), EC 2.7.9.3
   H2O + ATP + Selenide ⇌ Phosphate + AMP + 2 H+ + Selenophosphate  (cytosol)
2. selenocysteine synthase (rxn09244), EC 2.9.1.1
   2 H+ + Selenophosphate + L-Seryl-tRNA(Sec) ⇌ Phosphate + L-Selenocysteinyl-tRNA(Sec)  (cytosol)

superpathway of seleno-compound metabolism
1. O3-Acetyl-L-serine acetate-lyase (adding hydrogen sulfide) (rxn02571), EC 2.5.1.47
   O-Acetyl-L-serine + Selenide ⇌ Acetate + H+ + Selenocysteine  (cytosol)

Caprolactam degradation
1. epsilon-Caprolactone lactonohydrolase (rxn02663), EC 3.1.1.17
   H2O + 2-Oxepanone → H+ + 6-Hydroxyhexanoate  (cytosol)
2. N-cyclohexylformamide hydro-lyase (rxn04023), EC 4.2.1.103
   H+ + N-Cyclohexylformamide ⇌ H2O + Cyclohexyl isocyanide  (cytosol)

arachidonate metabolites biosynthesis
1. (5-Glutamyl)-peptide:amino-acid 5-glutamyltransferase (rxn02727), EC 2.3.2.2
   H2O + Leukotriene C4 ⇌ L-Glutamate + LTD4  (cytosol)

Valine, leucine and isoleucine degradation
1. (S)-Methylmalonate semialdehyde:NAD+ oxidoreductase (rxn02729), EC 1.2.1.3
   H2O + NAD + 3-Oxo-2-methylpropanoate → NADH + 2 H+ + Methylmalonate  (cytosol)

Cyanoamino acid metabolism
1. (5-Glutamyl)-peptide:amino-acid 5-glutamyltransferase (rxn02791), EC 2.3.2.2
   L-Glutamate + L-3-Cyanoalanine ⇌ H2O + gamma-Glutamyl-beta-cyanoalanine  (cytosol)
2. gamma-Glutamyl-beta-aminopropiononitrile amidohydrolase (rxn14123), EC 2.3.2.2
   L-Glutamate + 3-Aminopropiononitrile ⇌ H2O + gamma-Glutamyl-3-aminopropiononitrile  (cytosol)

Steroid biosynthesis
1. S-Adenosyl-L-methionine:zymosterol C-methyltransferase (rxn03063), EC 2.1.1.41
   S-Adenosyl-L-methionine + Zymosterol → S-Adenosyl-homocysteine + H+ + Fecosterol  (cytosol)
2. rxn07312, EC 2.1.1.41
   S-Adenosyl-L-methionine + Cycloartenol → S-Adenosyl-homocysteine + H+ + 24-Methylenecycloartanol  (cytosol)

Valine, leucine and isoleucine biosynthesis
1. (R)-2,3-Dihydroxy-3-methylpentanoate hydro-lyase (rxn03437), EC 4.2.1.9
   2,3-Dihydroxy-3-methylvalerate → H2O + 3MOP  (cytosol)

Xylene degradation
1. 4-hydroxy-2-oxopentanoate aldolase(p-xylene) (rxn03610), EC 4.1.3.-
   Pyruvate + Propanal ⇌ 4-Hydroxy-2-oxohexanoate  (cytosol)
2. 2-Hydroxy-5-methyl-cis,cis-muconic-semialdehyde formylhydrolase (rxn04096), EC 3.7.1.9
   H2O + 2-Hydroxy-5-methyl-cis,cis-muconic semialdehyde → Formate + H+ + 2-Hydroxy-cis-hex-2,4-dienoate  (cytosol)

Styrene degradation
1. 2-Hydroxy-6-oxoocta-2,4,7-trienoate formylhydrolase (rxn03663), EC 3.7.1.9
   H2O + 2-Hydroxy-6-oxoocta-2,4,7-trienoate → H+ + Acrylate + Oxopent-4-enoate  (cytosol)

Ethylbenzene degradation
1. 2-Hydroxy-6-oxo-octa-2,4-dienoate acylhydrolase (rxn03667), EC 3.7.1.-
   H2O + 2-Hydroxy-6-oxo-octa-2,4-dienoate → H+ + Propionate + Oxopent-4-enoate  (cytosol)

Limonene and pinene degradation
1. Aldehyde:NAD+ oxidoreductase (rxn04234), EC 1.2.1.3
   H2O + NAD + Perillaldehyde → NADH + 2 H+ + Perillic acid  (cytosol)
2. 4-isopropenyl-7-methyloxepan-2-one lactonohydrolase (rxn14136), EC 3.1.1.83
   H2O + (4S,7R)-4-Isopropenyl-7-methyl-2-oxo-oxepanone → (3S)-6-Hydroxy-3-isopropenyl-heptanoate  (cytosol)

Biosynthesis of ansamycins
1. sedoheptulose-7-phosphate:D-glyceraldehyde-3-phosphate (rxn04443), EC 2.2.1.1
   ribose-5-phosphate + Aminofructose 6-phosphate → Sedoheptulose7-phosphate + Iminoerythrose 4-phosphate  (cytosol)

Bisphenol degradation
1. aryl-ester hydrolase (rxn04702), EC 3.1.1.2
   Acetate + Quinol → H2O + 4-Hydroxyphenylacetate  (cytosol)

Naphthalene degradation
1. alcohol:NAD+ oxidoreductase (rxn04726), EC 1.1.1.1
   NADH + H+ + 1-Naphthaldehyde → NAD + 1-Naphthalenemethanol  (cytosol)
2. alcohol:NAD+ oxidoreductase (rxn04736), EC 1.1.1.1
   NADH + H+ + 2-Naphthaldehyde → NAD + (2-Naphthyl)methanol  (cytosol)

adenosylcobalamin biosynthesis II (aerobic)
1. S-adenosyl-L-methionine:precorrin-1 C-methyltransferase (rxn05006), EC 2.1.1.107
   S-Adenosyl-homocysteine + H+ + Precorrin 2 → S-Adenosyl-L-methionine + Precorrin 1  (cytosol)
2. S-adenosyl-L-methionine:uroporphyrinogen-III C-methyltransferase (rxn05005), EC 2.1.1.107
   S-Adenosyl-homocysteine + H+ + Precorrin 1 → S-Adenosyl-L-methionine + UroporphyrinogenIII  (cytosol)

long-chain fatty acid activation
1. fatty-acid--CoA ligase (tetradecanoate) (rxn05736), EC 6.2.1.3
   ATP + CoA + H+ + Myristic acid → PPi + AMP + Myristoyl-CoA  (cytosol)

hydrogen oxidation II (aerobic, NAD)
1. Hydrogen:NAD+ oxidoreductase (rxn05887), EC 1.12.1.2
   NAD + H2 → NADH + H+  (cytosol)

Taurine and hypotaurine metabolism
1. (5-Glutamyl)-peptide:amino-acid 5-glutamyltransferase (rxn06025), EC 2.3.2.2
   H+ + Taurine + (5-L-Glutamyl)-peptide ⇌ 5-Glutamyl-taurine + Peptide  (cytosol)

Ether lipid metabolism
1. rxn06663, EC 1.1.1.101
   NADPH + H+ + O-Alkylglycerone phosphate → NADP + 1-Alkyl-sn-glycero-3-phosphate  (cytosol)
2. Acetyl-CoA:1-alkyl-sn-glycero-3-phosphate 2-O-acetyltransferase (rxn06664), EC 2.3.1.51
   Acyl-CoA + 1-Alkyl-sn-glycero-3-phosphate → CoA + 2-Acyl-1-alkyl-sn-glycero-3-phosphate  (cytosol)

hydrogen oxidation III (anaerobic, NADP)
1. hydrogen:NADP+ oxidoreductase (rxn07200), EC 1.12.1.2
   NADP + H2 → NADPH + H+  (cytosol)

UREA CYCLE
1. rxn07456, EC 6.3.5.5
   2 ATP + NH3 + H2CO3 → 2 ADP + Phosphate + H+ + Carbamoylphosphate  (cytosol)

Biosynthesis of unsaturated fatty acids
1. rxn07573, EC 1.1.1.-
   NADPH + H+ + 3-Oxostearoyl-CoA → NADP + 3-Hydroxystearoyl-CoA  (cytosol)
2. rxn07575, EC 1.3.1.38
   NADPH + H+ + (2E)-Octadecenoyl-CoA → NADP + strcoa  (cytosol)

superpathway of cytosolic glycolysis (plants), pyruvate dehydrogenase and TCA cycle
1. 2-Oxogluterate dehydrogenase (rxn08094), EC 1.2.4.2, 1.8.1.4, 2.3.1.61
   NAD + CoA + 2-Oxoglutarate → NADH + CO2 + Succinyl-CoA  (cytosol)

superpathway of fatty acid biosynthesis II (plant)
1. enoyl-[acyl-carrier-protein] reductase (NADH) (n-C16:0) (rxn08392), EC 1.3.1.9
   NADH + H+ + (2E)-Hexadecenoyl-[acp] → NAD + Palmitoyl-ACP  (cytosol)

palmitate biosynthesis I (animals and fungi)
1. enoyl-[acyl-carrier-protein] reductase (NADPH) (n-C16:0) (rxn08393), EC 1.3.1.10
   NADPH + H+ + (2E)-Hexadecenoyl-[acp] → NADP + Palmitoyl-ACP  (cytosol)

superpathway of methylglyoxal degradation
1. D-lactate dehydrogenase (rxn08783), EC 1.1.2.4
   D-Lactate + Ubiquinone-8 → Pyruvate + Ubiquinol-8  (cytosol)

Arachidonic acid metabolism
1. (5-Glutamyl)-peptide:amino-acid 5-glutamyltransferase (rxn11577), EC 2.3.2.2
   Leukotriene C4 + Amino acid ⇌ LTD4 + 5-L-Glutamyl amino acid  (cytosol)

Retinol metabolism
1. retinol: NADP+ oxidoreductase (rxn11890), EC 1.1.1.-, 1.1.1.300
   NADPH + H+ + Retinal → NADP + Retinol  (cytosol)

sulfide oxidation III (persulfide dioxygenase)
1. S-sulfanylglutathione:oxygen oxidoreductase (rxn14050), EC 1.13.11.18
   H2O + O2 + S-Sulfanylglutathione → GSH + Sulfite  (cytosol)

ketogluconate metabolism
1. 2-dehydro-L-idonate:NADP+ 5-oxidoreductase (rxn14063), EC 1.1.1.274
   NADP + L-Sorbosonate ⇌ NADPH + H+ + 2,5-diketo-D-gluconate  (cytosol)

ATP biosynthesis
1. ATP synthase (four protons for one ATP) (periplasm) (rxn08173), EC 3.6.3.14, 7.1.2.2
   ADP [cytosol] + Phosphate [cytosol] + 4 H+ [extracellularC] → H2O [cytosol] + ATP [cytosol] + 3 H+ [cytosol]

L-leucine degradation I
1. 4-Methyl-2-oxopentanoate:NAD+ oxidoreductase (rxn01207_1), EC 1.2.1.25
   ADP + Phosphate + Isovaleryl-CoA → ATP + CoA + Isovaleric acid  (cytosol)